Fatty acid biosynthesis in Corynebacterium falsenii

Class: Lipid metabolism. Proteins placed by automatic annotation (unreviewed entries).

Other members. Genes: acpP (D3M95_04855, A0A418Q7K1)
